# Photosynthesis > photophosphorylation > cytochrome b6/f complex > assembly > CCS cytochrome f/c6 maturation system (system II)

Organism: Digitaria exilis
Source: MapMan bin assignment (PLAZA 5.0)

Photosynthesis > photophosphorylation > cytochrome b6/f complex > assembly > CCS cytochrome f/c6 maturation system (system II) > assembly factor (Ccs1/CcsB) (2):
- Dexi9B01G0006910
- Dexi9A01G0007220

Photosynthesis > photophosphorylation > cytochrome b6/f complex > assembly > CCS cytochrome f/c6 maturation system (system II) > assembly factor (Ccs5/CcdA) (4):
Dexi3A01G0002330 Dexi3B01G0002400 Dexi8A01G0002430 Dexi8B01G0002230

Identifier: 1.1.2.9.2
Parent bin: Photosynthesis > photophosphorylation > cytochrome b6/f complex > assembly
Child terms with annotated genes: Photosynthesis > photophosphorylation > cytochrome b6/f complex > assembly > CCS cytochrome f/c6 maturation system (system II) > assembly factor (Ccs1/CcsB) (2); Photosynthesis > photophosphorylation > cytochrome b6/f complex > assembly > CCS cytochrome f/c6 maturation system (system II) > assembly factor (Ccs5/CcdA) (4)
